Glycolysis/gluconeogenesis in Vibrio splendidus
Subsystem of Vibrio_splendidus_S52_bc47_testmultiplegenomes (TheMEMOLab/SalmonMicrobialGenomeAtlas_SMGA), a genome-scale metabolic model of Vibrio splendidus. It holds 37 reactions and 38 genes.

1. 6-phospho-beta-glucosidase, EC 3.2.1.86
   H2O + Salicin 6-phosphate -> 2-(Hydroxymethyl)phenol + D-Glucose 6-phosphate  (cytosol)
   Genes: Vibrio_splendidus_S52_bc47__testmultiplegenomes.RAST.CDS.4428 or Vibrio_splendidus_S52_bc47__testmultiplegenomes.RAST.CDS.99

2. Glucose-6-Phosphate Isomerase, EC 5.3.1.9
   D-Glucose 6-phosphate <-> D-Fructose 6-phosphate  (cytosol)
   Genes: Vibrio_splendidus_S52_bc47__testmultiplegenomes.RAST.CDS.742

3. beta-D-Glucose 6-phosphate ketol-isomerase, EC 5.3.1.9
   beta-D-glucose 6-phosphate <-> D-Fructose 6-phosphate  (cytosol)
   Genes: Vibrio_splendidus_S52_bc47__testmultiplegenomes.RAST.CDS.742

4. Phosphofructokinase, EC 2.7.1.11
   ATP + D-Fructose 6-phosphate -> ADP + D-Fructose 1,6-bisphosphate + H+  (cytosol)
   Genes: Vibrio_splendidus_S52_bc47__testmultiplegenomes.RAST.CDS.1263

5. Fructose-Bisphosphate Aldolase, EC 4.1.2.13
   D-Fructose 1,6-bisphosphate <-> Dihydroxyacetone phosphate + Glyceraldehyde 3-phosphate  (cytosol)
   Genes: Vibrio_splendidus_S52_bc47__testmultiplegenomes.RAST.CDS.1503

6. Triose-Phosphate Isomerase, EC 5.3.1.1
   Dihydroxyacetone phosphate <-> Glyceraldehyde 3-phosphate  (cytosol)
   Genes: Vibrio_splendidus_S52_bc47__testmultiplegenomes.RAST.CDS.1264

7. Glyceraldehyde-3-Phosphate Dehydrogenase, EC 1.2.1.12, 1.2.1.59
   Glyceraldehyde 3-phosphate + NAD+ + phosphate <-> 3-Phospho-D-glyceroyl phosphate + H+ + NADH  (cytosol)
   Genes: Vibrio_splendidus_S52_bc47__testmultiplegenomes.RAST.CDS.1972 or Vibrio_splendidus_S52_bc47__testmultiplegenomes.RAST.CDS.1166

8. Acylphosphatase, EC 3.6.1.7
   3-Phospho-D-glyceroyl phosphate + H2O -> 3-Phospho-D-glycerate + H+ + phosphate  (cytosol)
   Genes: Vibrio_splendidus_S52_bc47__testmultiplegenomes.RAST.CDS.2473

9. Phosphoglycerate Kinase, EC 2.7.2.3
   3-Phospho-D-glycerate + ATP <-> 3-Phospho-D-glyceroyl phosphate + ADP  (cytosol)
   Genes: Vibrio_splendidus_S52_bc47__testmultiplegenomes.RAST.CDS.1502

10. D-Glyceraldehyde-3-phosphate:NADP+ oxidoreductase(phosphorylating)
   Glyceraldehyde 3-phosphate + NADP+ + phosphate <-> 3-Phospho-D-glyceroyl phosphate + H+ + NADPH  (cytosol)
   Genes: Vibrio_splendidus_S52_bc47__testmultiplegenomes.RAST.CDS.4695

11. Phosphoglycerate Mutase, EC 5.4.2.1, 5.4.2.11, 5.4.2.12
   D-Glycerate 2-phosphate <-> 3-Phospho-D-glycerate  (cytosol)
   Genes: Vibrio_splendidus_S52_bc47__testmultiplegenomes.RAST.CDS.812

12. Fructose-Bisphosphatase, EC 3.1.3.11
   D-Fructose 1,6-bisphosphate + H2O -> D-Fructose 6-phosphate + phosphate  (cytosol)
   Genes: Vibrio_splendidus_S52_bc47__testmultiplegenomes.RAST.CDS.1402 or Vibrio_splendidus_S52_bc47__testmultiplegenomes.RAST.CDS.1269

13. Phosphoglucomutase, EC 5.4.2.2, 5.4.2.5, 5.4.2.8
   D-Glucose 1-phosphate <-> D-Glucose 6-phosphate  (cytosol)
   Genes: Vibrio_splendidus_S52_bc47__testmultiplegenomes.RAST.CDS.1896

14. Salicin 6 phosphate glucohydrolase
   H2O + Salicin 6-phosphate -> 2-(Hydroxymethyl)phenol + beta-D-glucose 6-phosphate  (cytosol)
   Genes: Vibrio_splendidus_S52_bc47__testmultiplegenomes.RAST.CDS.4428 or Vibrio_splendidus_S52_bc47__testmultiplegenomes.RAST.CDS.99

15. Arbutin 6-phosphate glucohydrolase, EC 3.2.1.86
   Arbutin 6-phosphate + H2O -> D-Glucose 6-phosphate + Hydroquinone  (cytosol)
   Genes: Vibrio_splendidus_S52_bc47__testmultiplegenomes.RAST.CDS.4428 or Vibrio_splendidus_S52_bc47__testmultiplegenomes.RAST.CDS.99

16. Arbutin 6-phosphate glucohydrolase
   Arbutin 6-phosphate + H2O -> beta-D-glucose 6-phosphate + Hydroquinone  (cytosol)
   Genes: Vibrio_splendidus_S52_bc47__testmultiplegenomes.RAST.CDS.4428 or Vibrio_splendidus_S52_bc47__testmultiplegenomes.RAST.CDS.99

17. alcohol dehydrogenase (ethanol), EC 1.1.1.1, 1.1.1.71
   Ethanol + NAD+ <-> Acetaldehyde + H+ + NADH  (cytosol)
   Genes: Vibrio_splendidus_S52_bc47__testmultiplegenomes.RAST.CDS.4398 or Vibrio_splendidus_S52_bc47__testmultiplegenomes.RAST.CDS.3175 or Vibrio_splendidus_S52_bc47__testmultiplegenomes.RAST.CDS.1997

18. Aldehyde Dehydrogenase (Acetaldehyde, NAD), EC 1.2.1.3, 1.2.1.5
   Acetaldehyde + H2O + NAD+ -> Acetate + 2 H+ + NADH  (cytosol)
   Genes: Vibrio_splendidus_S52_bc47__testmultiplegenomes.RAST.CDS.4365 or Vibrio_splendidus_S52_bc47__testmultiplegenomes.RAST.CDS.4025 or Vibrio_splendidus_S52_bc47__testmultiplegenomes.RAST.CDS.4056 or Vibrio_splendidus_S52_bc47__testmultiplegenomes.RAST.CDS.2336

19. Acetyl Coenzyme A Synthetase, EC 6.2.1.1
   Acetate + ATP + CoA -> Acetyl-CoA + AMP + Diphosphate  (cytosol)
   Genes: Vibrio_splendidus_S52_bc47__testmultiplegenomes.RAST.CDS.1232

20. pyruvate dehydrogenase (dihydrolipoamide) reversible, EC 2.3.1.12, 2.3.1.168
   S-Acetyldihydrolipoamide + CoA <-> Acetyl-CoA + dihydrolipoamide  (cytosol)
   Genes: Vibrio_splendidus_S52_bc47__testmultiplegenomes.RAST.CDS.1579

21. pyruvate dehydrogenase (dihydrolipoamide dehydrogenase)
   dihydrolipoamide + NAD+ -> H+ + lipoamide + NADH  (cytosol)
   Genes: Vibrio_splendidus_S52_bc47__testmultiplegenomes.RAST.CDS.1293 or Vibrio_splendidus_S52_bc47__testmultiplegenomes.RAST.CDS.1580

22. Aldehyde Dehydrogenase (Acetaldehyde, NADP), EC 1.2.1.-, 1.2.1.4, 1.2.1.5
   Acetaldehyde + H2O + NADP+ -> Acetate + 2 H+ + NADPH  (cytosol)
   Genes: Vibrio_splendidus_S52_bc47__testmultiplegenomes.RAST.CDS.1867 or Vibrio_splendidus_S52_bc47__testmultiplegenomes.RAST.CDS.3288

23. aldehyde dehydrogenase D glyceraldehyde NAD
   D-Glyceraldehyde + H2O + NAD+ -> D-glycerate + 2 H+ + NADH  (cytosol)
   Genes: Vibrio_splendidus_S52_bc47__testmultiplegenomes.RAST.CDS.2336 or Vibrio_splendidus_S52_bc47__testmultiplegenomes.RAST.CDS.4056 or Vibrio_splendidus_S52_bc47__testmultiplegenomes.RAST.CDS.4025 or Vibrio_splendidus_S52_bc47__testmultiplegenomes.RAST.CDS.4365

24. 6-phospho-beta-glucosidase
   6-Phospho-beta-D-glucosyl-(1,4)-D-glucose + H2O -> D-Glucose 6-phosphate + D-glucose  (cytosol)
   Genes: Vibrio_splendidus_S52_bc47__testmultiplegenomes.RAST.CDS.4428 or Vibrio_splendidus_S52_bc47__testmultiplegenomes.RAST.CDS.99

25. aldose 1-epimerase (glucose), reversible
   beta D-glucose <-> D-glucose  (cytosol)
   Genes: Vibrio_splendidus_S52_bc47__testmultiplegenomes.RAST.CDS.1713

26. Enolase, EC 4.2.1.11
   D-Glycerate 2-phosphate <-> H2O + Phosphoenolpyruvate  (cytosol)
   Genes: Vibrio_splendidus_S52_bc47__testmultiplegenomes.RAST.CDS.1537

27. Pyruvate Kinase, EC 2.7.1.40
   ADP + H+ + Phosphoenolpyruvate -> ATP + Pyruvate  (cytosol)
   Genes: Vibrio_splendidus_S52_bc47__testmultiplegenomes.RAST.CDS.2070 or Vibrio_splendidus_S52_bc47__testmultiplegenomes.RAST.CDS.647

28. L-Lactate Dehydrogenase, EC 1.1.1.27
   L-lactate + NAD+ <-> H+ + NADH + Pyruvate  (cytosol)
   Genes: Vibrio_splendidus_S52_bc47__testmultiplegenomes.RAST.CDS.4167

29. phosphoenolpyruvate synthase, EC 2.7.9.2
   ATP + H2O + Pyruvate -> AMP + 2 H+ + Phosphoenolpyruvate + phosphate  (cytosol)
   Genes: Vibrio_splendidus_S52_bc47__testmultiplegenomes.RAST.CDS.2483 or Vibrio_splendidus_S52_bc47__testmultiplegenomes.RAST.CDS.3951

30. GTP:Pyruvate O2-Phosphotransferase
   GDP + H+ + Phosphoenolpyruvate -> GTP + Pyruvate  (cytosol)
   Genes: Vibrio_splendidus_S52_bc47__testmultiplegenomes.RAST.CDS.647 or Vibrio_splendidus_S52_bc47__testmultiplegenomes.RAST.CDS.2070

31. CTP:Pyruvate O2-Phosphotransferase
   CDP + H+ + Phosphoenolpyruvate -> CTP + Pyruvate  (cytosol)
   Genes: Vibrio_splendidus_S52_bc47__testmultiplegenomes.RAST.CDS.2070 or Vibrio_splendidus_S52_bc47__testmultiplegenomes.RAST.CDS.647

32. UTP:Pyruvate O2-Phosphotransferase
   H+ + Phosphoenolpyruvate + UDP -> Pyruvate + UTP  (cytosol)
   Genes: Vibrio_splendidus_S52_bc47__testmultiplegenomes.RAST.CDS.647 or Vibrio_splendidus_S52_bc47__testmultiplegenomes.RAST.CDS.2070

33. DATP:Pyruvate O2-Phosphotransferase, EC 2.7.1.40
   dADP + H+ + Phosphoenolpyruvate -> dATP + Pyruvate  (cytosol)
   Genes: Vibrio_splendidus_S52_bc47__testmultiplegenomes.RAST.CDS.647 or Vibrio_splendidus_S52_bc47__testmultiplegenomes.RAST.CDS.2070

34. DATP:Pyruvate O2-Phosphotransferase
   dGDP + H+ + Phosphoenolpyruvate -> dGTP + Pyruvate  (cytosol)
   Genes: Vibrio_splendidus_S52_bc47__testmultiplegenomes.RAST.CDS.647 or Vibrio_splendidus_S52_bc47__testmultiplegenomes.RAST.CDS.2070

35. fructose-1-phosphate kinase, EC 2.7.1.56
   ATP + D-Fructose 1-phosphate -> ADP + D-Fructose 1,6-bisphosphate + H+  (cytosol)
   Genes: Vibrio_splendidus_S52_bc47__testmultiplegenomes.RAST.CDS.3223

36. glucose-1-phosphate adenylyltransferase, EC 2.7.7.27
   ATP + D-Glucose 1-phosphate + H+ -> ADP alpha-D-glucoside(2-) + Diphosphate  (cytosol)
   Genes: Vibrio_splendidus_S52_bc47__testmultiplegenomes.RAST.CDS.2121 or Vibrio_splendidus_S52_bc47__testmultiplegenomes.RAST.CDS.3991

37. Phosphofructokinase, EC 2.7.1.11, 2.7.1.144, 2.7.1.56
   ATP + D-Tagatose 6-phosphate -> ADP + H+ + D-Tagatose 1,6-biphosphate  (cytosol)
   Genes: Vibrio_splendidus_S52_bc47__testmultiplegenomes.RAST.CDS.1263

Genes: Vibrio_splendidus_S52_bc47__testmultiplegenomes.RAST.CDS.4428, Vibrio_splendidus_S52_bc47__testmultiplegenomes.RAST.CDS.99, Vibrio_splendidus_S52_bc47__testmultiplegenomes.RAST.CDS.1232, Vibrio_splendidus_S52_bc47__testmultiplegenomes.RAST.CDS.2473, Vibrio_splendidus_S52_bc47__testmultiplegenomes.RAST.CDS.4398, Vibrio_splendidus_S52_bc47__testmultiplegenomes.RAST.CDS.3175, Vibrio_splendidus_S52_bc47__testmultiplegenomes.RAST.CDS.1997, Vibrio_splendidus_S52_bc47__testmultiplegenomes.RAST.CDS.4365, Vibrio_splendidus_S52_bc47__testmultiplegenomes.RAST.CDS.4025, Vibrio_splendidus_S52_bc47__testmultiplegenomes.RAST.CDS.4056, Vibrio_splendidus_S52_bc47__testmultiplegenomes.RAST.CDS.2336, Vibrio_splendidus_S52_bc47__testmultiplegenomes.RAST.CDS.1867, Vibrio_splendidus_S52_bc47__testmultiplegenomes.RAST.CDS.3288, Vibrio_splendidus_S52_bc47__testmultiplegenomes.RAST.CDS.1537, Vibrio_splendidus_S52_bc47__testmultiplegenomes.RAST.CDS.1503, Vibrio_splendidus_S52_bc47__testmultiplegenomes.RAST.CDS.1402, Vibrio_splendidus_S52_bc47__testmultiplegenomes.RAST.CDS.1269, Vibrio_splendidus_S52_bc47__testmultiplegenomes.RAST.CDS.3223, Vibrio_splendidus_S52_bc47__testmultiplegenomes.RAST.CDS.742, Vibrio_splendidus_S52_bc47__testmultiplegenomes.RAST.CDS.1713, Vibrio_splendidus_S52_bc47__testmultiplegenomes.RAST.CDS.1972, Vibrio_splendidus_S52_bc47__testmultiplegenomes.RAST.CDS.1166, Vibrio_splendidus_S52_bc47__testmultiplegenomes.RAST.CDS.4695, Vibrio_splendidus_S52_bc47__testmultiplegenomes.RAST.CDS.2121, Vibrio_splendidus_S52_bc47__testmultiplegenomes.RAST.CDS.3991, Vibrio_splendidus_S52_bc47__testmultiplegenomes.RAST.CDS.4167, Vibrio_splendidus_S52_bc47__testmultiplegenomes.RAST.CDS.1579, Vibrio_splendidus_S52_bc47__testmultiplegenomes.RAST.CDS.1293, Vibrio_splendidus_S52_bc47__testmultiplegenomes.RAST.CDS.1580, Vibrio_splendidus_S52_bc47__testmultiplegenomes.RAST.CDS.1263, Vibrio_splendidus_S52_bc47__testmultiplegenomes.RAST.CDS.1502, Vibrio_splendidus_S52_bc47__testmultiplegenomes.RAST.CDS.812, Vibrio_splendidus_S52_bc47__testmultiplegenomes.RAST.CDS.1896, Vibrio_splendidus_S52_bc47__testmultiplegenomes.RAST.CDS.2483, Vibrio_splendidus_S52_bc47__testmultiplegenomes.RAST.CDS.3951, Vibrio_splendidus_S52_bc47__testmultiplegenomes.RAST.CDS.2070, Vibrio_splendidus_S52_bc47__testmultiplegenomes.RAST.CDS.647, Vibrio_splendidus_S52_bc47__testmultiplegenomes.RAST.CDS.1264